Organism: Legionella shakespearei DSM 23087. Proteins placed by automatic annotation (unreviewed entries).

Sub-pathway: UDP from UMP (UMPK route)
Step 1 of 1: UMP kinase (EC 2.7.4.22). Genes: pyrH (Lsha_1214, A0A0W0YYJ3)
  UMP + ATP = UDP + ADP [RHEA:24400]

Sub-pathway: CTP from UDP
Step 2 of 2: CTP synthase (glutamine hydrolyzing) (EC 6.3.4.2). Genes: pyrG (Lsha_0756, A0A0W0Z2H5)
  UTP + L-glutamine + ATP + H2O = CTP + L-glutamate + ADP + phosphate + 2 H(+) [RHEA:26426]
  L-glutamine + H2O = L-glutamate + NH4(+) [RHEA:15889]
  UTP + NH4(+) + ATP = CTP + ADP + phosphate + 2 H(+) [RHEA:16597]

Pathway: CTP biosynthesis via de novo pathway (pyrimidine metabolism) in Legionella shakespearei DSM 23087.
